Organism: Quercus lobata. Proteins placed by automatic annotation (unreviewed entries).

Sub-pathway: L-leucine from 3-methyl-2-oxobutanoate
Step 3 of 4: 3-isopropylmalate dehydrogenase (EC 1.1.1.85). Genes: LOC115992011 (A0A7N2LQP1)
  (2R,3S)-3-isopropylmalate + NAD(+) = 4-methyl-2-oxopentanoate + CO2 + NADH [RHEA:32271]

Not placed at a step:
Other members. Genes: QL06p021218 (A0A7N2LXS8)

Pathway: L-leucine biosynthesis (amino-acid biosynthesis) in Quercus lobata.
